# GFRAL
Organism: Gallus gallus

Ligands in cell-cell communication lists:
1. GDF15: listed by ConnectomeDB2025; inferred from the human pair; PMID 28846097, 28846098, 28846099, 28953886